Organism: Chara braunii
Source: MapMan bin assignment (PLAZA 5.0)

Genes assigned to this bin (1):
- CBR_g10789

MapMan bin: Amino acid metabolism > biosynthesis > shikimate family > tryptophan > indole-3-glycerol phosphate synthase
Identifier: 4.1.5.3.4
Parent bin: Amino acid metabolism > biosynthesis > shikimate family > tryptophan
